Retinoid metabolism in retina: healthy vs. RLBP1-deficient
Organism: Rattus norvegicus. WikiPathways WP5532.
This pathway was inferred from Homo sapiens pathway WP5532.gpml (WP5532_r140907) with a 100.0% conversion rate.
Classified as: retinitis pigmentosa; retinal rod cell; Newfoundland cone-rod dystrophy; fundus albipunctatus; Mueller cell; compound eye cone cell; retinal pigment epithelial cell

RLBP1 encodes CRALBP, a cellular retinaldehyde-binding protein that functions as a soluble retinoid carrier in the visual cycle of the eye. Mutations in RLBP1 are linked to recessively inherited conditions, such as Bothnia dystrophy, retinitis pigmentosa, retinitis punctata albescens, fundus albipunctatus, and Newfoundland rod-cone dystrophy.

Interactions:
- Rlbp1:11cisRAL complex -> 11cisRAL (dashed line)
- atRAL -> atROL
- 11cisRAL -> atRAL
- atRAL -> Rlbp1:atROL complex
- atROL -> atRAL
- atROL -> (11cisRE, atRE)
- (11cisRE, atRE) -> 11cisROL
- 11cisROL -> (11cisRE, atRE)
- 11cisROL -> Rlbp1:11cisRAL complex (dashed line)
- 11cisROL -> Rlbp1:11cisRAL complex
- Rlbp1:11cisRAL complex -> 11cisRAL
- Rlbp1:atROL complex -> 11cisRAL
- Rlbp1:atROL complex -> 11cisRAL (dashed line)

Genes and proteins (1): Rlbp1

Metabolites: 11cisRE, atRE, atROL, 11cisROL, atRAL, 11cisRAL

Diagram labels: Healthy retina; RLBP1-deficient retina; Retinal pigment epithelial cell; Cone cell; Rod cell; Mueller cell
Notes on components:
- Rlbp1: "Cralbpa" in source
References:
- Schlegel DK et al. (2021) Disturbed retinoid metabolism upon loss of rlbp1a impairs cone function and leads to subretinal lipid deposits and photoreceptor degeneration in the zebrafish retina. Elife. PMID 34668483